3,4-dihydroxybenzoate biosynthesis in Falsiruegeria mediterranea M17

Class: Aromatic compound metabolism. Proteins placed by automatic annotation (unreviewed entries).

Sub-pathway: 3,4-dihydroxybenzoate from 3-dehydroquinate
Step 2 of 2: 3-dehydroshikimate dehydratase (EC 4.2.1.118). Genes: lly (TRM7615_02430, A0A2R8C915)
  3-dehydroshikimate = 3,4-dihydroxybenzoate + H2O [RHEA:24848]
